Organism: Homo sapiens

Predicted complexes listed under this subunit:
1. [this subunit], WAPL, SMC1B, CDCA5 [hu.MAP2]

Subunit: RAD21